# ABC transporters - Fructilactobacillus lindneri
KEGG pathway lle02010
Organism: Fructilactobacillus lindneri (Prokaryotes > Bacteria > Bacilli > Fructilactobacillus)
Projected from a reference pathway through KEGG orthologs, so not all of it need apply to this organism.
Class: Environmental Information Processing > Membrane transport

The ATP-binding cassette (ABC) transporters form one of the largest known protein families, and are widespread in bacteria, archaea, and eukaryotes. They couple ATP hydrolysis to active transport of a wide variety of substrates such as ions, sugars, lipids, sterols, peptides, proteins, and drugs. The structure of a prokaryotic ABC transporter usually consists of three components; typically two integral membrane proteins each having six transmembrane segments, two peripheral proteins that bind and hydrolyze ATP, and a periplasmic (or lipoprotein) substrate-binding protein. Many of the genes for the three components form operons as in fact observed in many bacterial and archaeal genomes. On the other hand, in a typical eukaryotic ABC transporter, the membrane spanning protein and the ATP-binding protein are fused, forming a multi-domain protein with the membrane-spanning domain (MSD) and the nucleotide-binding domain (NBD).

Interactions and regulation (reference wiring, genes placed by orthology)
* Orthophosphate is linked to the complex of AYR59_00630 [pstB]/AYR59_00635 [pstB] + AYR59_00640 [pstA] + AYR59_00645 [pstC] + AYR59_00650 [pstS] (relation type not given).
* L-Aspartate/L-Glutamate/L-Glutamine is linked to the complex of AYR59_01680 [peb1A] + AYR59_01685 [peb1B]/AYR59_01690 [peb1B] + AYR59_01675 [peb1C] (relation type not given).
* L-Cystine is linked to the complex of AYR59_04895 [tcyC] + AYR59_04890 [tcyB] + AYR59_02525 [tcyA]/AYR59_04885 [tcyA] (relation type not given).
* L-Arginine/L-Lysine/L-Histidine is linked to glnQ (relation type not given).
* Betaine/Choline/L-Proline is linked to the complex of AYR59_03120 [proV] + AYR59_03115 [proW] + AYR59_03110 [proX] (relation type not given).
* D-Methionine is linked to the complex of AYR59_01340 [metN] + AYR59_01335 [metI] + AYR59_01155 [metQ] group (AYR59_01155 [metQ], AYR59_01350 [metQ], AYR59_02530 [metQ], AYR59_04940 [metQ]) (relation type not given).
* Oligopeptide is linked to the complex of AYR59_00855 [oppF] + AYR59_00850 [oppD] + AYR59_00845 [oppC] + AYR59_00840 [oppB] + AYR59_00835 [oppA] (relation type not given).
* Biotin is linked to AYR59_01915 [bioY] (relation type not given).
* Biotin is linked to the complex of AYR59_00725 [ecfT]/AYR59_01905 [ecfT]/AYR59_03880 [ecfT] + cbiO/AYR59_03870 [ecfA1] + AYR59_01915 [bioY] + AYR59_00730 [ecfA2]/AYR59_03875 [ecfA2] (relation type not given).

Genes
* AYR59_03110: glycine/betaine ABC transporter [K02002]
* AYR59_03115: glycine/betaine ABC transporter [K02001]
* AYR59_03120: glycine betaine/L-proline ABC transporter ATP-binding protein [K02000; EC 7.6.2.9]
* AYR59_00650: phosphate ABC transporter substrate-binding protein [K02040]
* AYR59_00645: phosphate ABC transporter permease subunit PstC [K02037]
* AYR59_00640: phosphate ABC transporter, permease protein PstA [K02038]
* AYR59_00630: phosphate ABC transporter ATP-binding protein [K02036; EC 7.3.2.1]
* AYR59_00635: phosphate ABC transporter ATP-binding protein [K02036; EC 7.3.2.1]
* AYR59_01680: glutamine ABC transporter substrate-binding protein [K10039]
* AYR59_01685: glutamine ABC transporter permease [K10040]
* AYR59_01690: glutamine ABC transporter permease [K10040]
* AYR59_01675: amino acid ABC transporter ATP-binding protein [K10041; EC 7.4.2.1]
* AYR59_02525: amino acid ABC transporter substrate-binding protein [K02424]
* AYR59_04885: amino acid ABC transporter substrate-binding protein [K02424]
* AYR59_04890: cysteine ABC transporter permease [K10009]
* AYR59_04895: arginine ABC transporter ATP-binding protein ArtP [K10010; EC 7.4.2.1]
* glnQ (AYR59_02210): glutamine ABC transporter ATP-binding protein [K23060; EC 7.4.2.1]
* AYR59_01155: metal ABC transporter substrate-binding protein [K02073]
* AYR59_01350: ABC transporter substrate-binding protein [K02073]
* AYR59_02530: metal ABC transporter substrate-binding protein [K02073]
* AYR59_04940: ABC transporter substrate-binding protein [K02073]
* AYR59_01335: methionine ABC transporter permease [K02072]
* AYR59_01340: methionine ABC transporter ATP-binding protein [K02071]
* AYR59_00835: peptide ABC transporter substrate-binding protein [K15580]
* AYR59_00840: peptide ABC transporter permease [K15581]
* AYR59_00845: peptide ABC transporter permease [K15582]
* AYR59_00850: peptide ABC transporter ATP-binding protein [K15583]
* AYR59_00855: peptide ABC transporter substrate-binding protein [K10823]
* AYR59_01915: biotin biosynthesis protein BioY [K03523]
* AYR59_00725: hypothetical protein [K16785]
* AYR59_01905: ABC transporter permease [K16785]
* AYR59_03880: cobalt ABC transporter ATP-binding protein [K16785]
* cbiO (AYR59_00735): energy-coupling factor transporter ATPase [K16786; EC 7.-.-.-]
* AYR59_03870: hypothetical protein [K16786; EC 7.-.-.-]
* AYR59_00730: energy-coupling factor transporter ATPase [K16787; EC 7.-.-.-]
* AYR59_03875: energy-coupling factor transporter ATPase [K16787; EC 7.-.-.-]
* AYR59_07175: multidrug ABC transporter permease [K18104; EC 7.6.2.2]
* AYR59_03210: multidrug ABC transporter ATP-binding protein [K18891]
* AYR59_03215: multidrug ABC transporter permease [K18892]
* AYR59_06740: amino acid ABC transporter ATP-binding protein [K16012]
* AYR59_06735: thiol reductant ABC exporter subunit CydD [K16013]
